L-proline biosynthesis in Knoellia koreensis

Class: Amino-acid biosynthesis. Proteins placed by automatic annotation (unreviewed entries).

Sub-pathway: L-glutamate 5-semialdehyde from L-glutamate
Step 1 of 2: glutamate 5-kinase (EC 2.7.2.11). Genes: proB (HJG52_05455, A0A849H6J7)
  L-glutamate + ATP = L-glutamyl 5-phosphate + ADP [RHEA:14877]
Step 2 of 2: glutamate-5-semialdehyde dehydrogenase (EC 1.2.1.41). Genes: proA (HJG52_05435, A0A849H6P4)
  L-glutamate 5-semialdehyde + phosphate + NADP(+) = L-glutamyl 5-phosphate + NADPH + H(+) [RHEA:19541]

Sub-pathway: L-proline from L-glutamate 5-semialdehyde
Step 1 of 1: pyrroline-5-carboxylate reductase (EC 1.5.1.2). Genes: proC (HJG52_16600, A0A849HJZ1)
  L-proline + NADP(+) = (S)-1-pyrroline-5-carboxylate + NADPH + 2 H(+) [RHEA:14109]
  L-proline + NAD(+) = (S)-1-pyrroline-5-carboxylate + NADH + 2 H(+) [RHEA:14105]
